A KEGG organism pathway
Organism: Hoylesella enoeca (Prokaryotes > Bacteria > Bacteroidota > Hoylesella)
The steps and any description are KEGG's general ones. This genome's genes are matched to them by orthology.

[Reactions]
  Ammonia => L-Glutamine. ATP + L-Glutamate + Ammonia <=> ADP + Orthophosphate + L-Glutamine (R00253, EC 6.3.1.2). Catalysed by glutamine synthetase: AS203_02015.
  L-Glutamine => Carbamoyl phosphate. 2 ATP + L-Glutamine + HCO3- + H2O <=> 2 ADP + Orthophosphate + L-Glutamate + Carbamoyl phosphate (R00575, EC 6.3.5.5). Catalysed by carbamoyl-phosphate synthase large subunit: AS203_04420; carbamoyl-phosphate synthase small subunit: AS203_04415.
  L-Glutamate <=> Ammonia. L-Glutamate + NADP+ + H2O <=> 2-Oxoglutarate + Ammonia + NADPH + H+ (R00248, EC 1.4.1.4). Catalysed by glutamate dehydrogenase (NADP+): AS203_01390.
  L-Glutamine => Ammonia. L-Glutamine + H2O <=> L-Glutamate + Ammonia (R00256, EC 6.3.5.5). Catalysed by carbamoyl-phosphate synthase large subunit: AS203_04420; carbamoyl-phosphate synthase small subunit: AS203_04415.
  2-Oxoglutarate => L-Glutamate. L-Aspartate + 2-Oxoglutarate <=> Oxaloacetate + L-Glutamate (R00355, EC 2.6.1.1). Catalysed by aspartate aminotransferase: AS203_04045.

The pathway described above: Arginine biosynthesis - Hoylesella enoeca
KEGG pathway peo00220
Class: Metabolism > Amino acid metabolism
